MapMan bin: Chromatin organisation > nucleosome remodeling > ISWI chromatin remodeling complexes > ISWI-CDD complex > component DDW
Species: Amborella trichopoda
Database: MapMan bin assignment (PLAZA 5.0)
Identifier: 12.4.2.4.2
Parent bin: Chromatin organisation > nucleosome remodeling > ISWI chromatin remodeling complexes > ISWI-CDD complex

Genes assigned to this bin (1):
- ATR0737G007
